One subsystem of EMBL GEMs Lysobacter capsici 55, a genome-scale metabolic model of Lysobacter capsici 55: 13 reactions and 15 genes.
The model file names no subsystems; reactions are grouped by the subsystem or pathway that their identifiers have in BiGG, VMH, KEGG or MetaCyc, so a group may be only a fragment of its pathway.

1. Oxoglutarate dehydrogenase (dihydrolipoamide S-succinyltransferase), EC 2.3.1.61
   CoA + S Succinyldihydrolipoamide -> Succinyl-CoA + Dihydrolipoamide  (cytosol)
   Genes: sucB [WP_036104227_1]

2. Succinyl-CoA synthetase (ADP-forming), EC 6.2.1.5
   ATP + CoA + Succinate <-> ADP + Phosphate + Succinyl-CoA  (cytosol)
   Genes: sucD [WP_036104545_1] and WP_057922443.1

3. Fumarase, EC 4.2.1.2
   Fumarate + H2O <-> L-Malate  (cytosol)
   Genes: WP_057921371.1 or WP_082648528.1

4. Malate dehydrogenase, EC 1.1.1.37
   L-Malate + NAD+ <-> H+ + NADH + Oxaloacetate  (cytosol)
   Genes: WP_057922300.1

5. Citrate synthase, EC 2.3.3.3
   Acetyl-CoA + H2O + Oxaloacetate -> Citrate + CoA + H+  (cytosol)
   Genes: WP_036108826.1

6. Aconitase, EC 4.2.1.3
   Citrate <-> Isocitrate  (cytosol)
   Genes: WP_057921539.1 or WP_057921544.1

7. Aconitase (half-reaction B, Isocitrate hydro-lyase), EC 4.2.1.3
   Cis-Aconitate + H2O <-> Isocitrate  (cytosol)
   Genes: WP_057921539.1 or WP_057921544.1

8. Isocitrate dehydrogenase (NADP), EC 1.1.1.42
   Isocitrate + NADP+ <-> 2-Oxoglutarate + CO2 + NADPH  (cytosol)
   Genes: WP_036114241.1

9. 2-Oxogluterate dehydrogenase, EC 2.3.1.61
   2-Oxoglutarate + CoA + NAD+ -> CO2 + NADH + Succinyl-CoA  (cytosol)
   Genes: (sucB [WP_036104227_1] and WP_057920664.1 and WP_057921755.1) or (sucB [WP_036104227_1] and WP_057921755.1 and WP_057921756.1)

10. Aconitase (half-reaction A, Citrate hydro-lyase), EC 4.2.1.3
   Citrate <-> Cis-Aconitate + H2O  (cytosol)
   Genes: WP_057921539.1 or WP_057921544.1

11. Malate dehydrogenase (ubiquinone 8 as acceptor)
   L-Malate + Ubiquinone-8 -> Oxaloacetate + Ubiquinol-8  (cytosol)
   Genes: WP_057921637.1

12. Malate dehydrogenase (menaquinone 8 as acceptor)
   L-Malate + Menaquinone 8 -> Menaquinol 8 + Oxaloacetate  (cytosol)
   Genes: WP_057921637.1

13. Succinate dehydrogenase, EC 1.3.5.1
   FADH2 + Fumarate -> FAD + Succinate  (cytosol)
   Genes: WP_057921231.1

Genes: WP_057921539.1, WP_057921544.1, sucB, WP_057920664.1, WP_057921755.1, WP_057921756.1, WP_036108826.1, WP_057921371.1, WP_082648528.1, WP_036114241.1, WP_057922300.1, WP_057921637.1, WP_057921231.1, sucD, WP_057922443.1

Subsystem: Citric Acid Cycle